Pathway: Sulfur metabolism - Methylobacterium mesophilicum
KEGG pathway mmes00920
Organism: Methylobacterium mesophilicum (Prokaryotes > Bacteria > Alphaproteobacteria > Methylobacterium)
The steps and any description are KEGG's general ones. This genome's genes are matched to them by orthology.
Only part of this genome's gene assignments is listed here.
Class: Metabolism > Energy metabolism

## Cysteine biosynthesis, serine => cysteine (module M00021, complete in this genome)
1. L-Serine => O-Acetyl-L-serine. L-Serine + Acetyl-CoA <=> O-Acetyl-L-serine + CoA (R00586, EC 2.3.1.30). Catalysed by serine O-acetyltransferase: cysE (MMSR116_00405), cysE (MMSR116_25950).
2. O-Acetyl-L-serine + Hydrogen sulfide => L-Cysteine. O-Acetyl-L-serine + Hydrogen sulfide <=> L-Cysteine + Acetate (R00897, EC 2.5.1.47). Catalysed by cysteine synthase: MMSR116_22755.

## Assimilatory sulfate reduction, sulfate => H2S (module M00176, complete in this genome)
1. Sulfate <=> Adenylyl sulfate. ATP + Sulfate <=> Diphosphate + Adenylyl sulfate (R00529, EC 2.7.7.4). Catalysed by sulfate adenylyltransferase subunit 1: cysN (MMSR116_22920); sulfate adenylyltransferase subunit 2: cysD (MMSR116_22925).
2. Adenylyl sulfate => 3'-Phosphoadenylyl sulfate. ATP + Adenylyl sulfate <=> ADP + 3'-Phosphoadenylyl sulfate (R00509, EC 2.7.1.25). Catalysed by adenylylsulfate kinase: cysC (MMSR116_01475), cysC (MMSR116_26575).
3. 3'-Phosphoadenylyl sulfate => Sulfite. Reaction R02021.
4. Sulfite <=> Hydrogen sulfide. Reaction R00858 or R00859.

## Further reactions
3-(Methylthio)propanoate => 3-(Methylthio)propanoyl-CoA. ATP + 3-(Methylthio)propanoate + CoA <=> AMP + Diphosphate + 3-(Methylthio)propanoyl-CoA (R10820, EC 6.2.1.44). Catalysed by 3-(methylthio)propionyl---CoA ligase: MMSR116_11205.
Thiosulfate => Sulfate. Thiosulfate + 5 H2O + 8 Ferricytochrome c <=> 2 Sulfate + 8 Ferrocytochrome c + 10 H+ (R10151). Catalysed by L-cysteine S-thiosulfotransferase: soxA (MMSR116_08005), soxA (MMSR116_16035); L-cysteine S-thiosulfotransferase: soxX (MMSR116_08020), soxX (MMSR116_16020); S-sulfosulfanyl-L-cysteine sulfohydrolase: soxB (MMSR116_16040); sulfane dehydrogenase subunit SoxC: soxC (MMSR116_16045).
Hydrogen sulfide => Sulfur. Hydrogen sulfide + 2 Ferricytochrome c <=> Sulfur + 2 Ferrocytochrome c + 2 H+ (R09499, EC 1.8.2.3). Catalysed by cytochrome subunit of sulfide dehydrogenase: MMSR116_08030.
3'-Phosphoadenylyl sulfate => Adenylyl sulfate. 3'-Phosphoadenylyl sulfate + H2O <=> Adenylyl sulfate + Orthophosphate (R00508, EC 3.1.3.7). Catalysed by 3'(2'), 5'-bisphosphate nucleotidase: MMSR116_08980.
O-Succinyl-L-homoserine + Hydrogen sulfide => Succinate + L-Homocysteine. O-Succinyl-L-homoserine + Hydrogen sulfide <=> L-Homocysteine + Succinate (R01288, EC 2.5.1.48). Catalysed by cystathionine gamma-synthase: MMSR116_03305.
Thiosulfate => Sulfite. Thiosulfate + Cyanide ion <=> Sulfite + Thiocyanate (R01931, EC 2.8.1.1). Catalysed by thiosulfate/3-mercaptopyruvate sulfurtransferase: sseA (MMSR116_25830).
L-Homoserine => O-Succinyl-L-homoserine. Succinyl-CoA + L-Homoserine <=> CoA + O-Succinyl-L-homoserine (R01777, EC 2.3.1.46). Catalysed by homoserine O-acetyltransferase/O-succinyltransferase: MMSR116_08855, MMSR116_10860, MMSR116_26590.
Dimethyl sulfone => Methanesulfonic acid. Dimethyl sulfone + 2 Reduced FMN + 2 Oxygen <=> Methanesulfonic acid + Formaldehyde + 2 FMN + 2 H2O (R10203, EC 1.14.14.35). Catalysed by dimethylsulfone monooxygenase: sfnG (MMSR116_10635).

## Other genes on the map
cysA (MMSR116_22655): sulfate/thiosulfate transport system ATP-binding protein [K02045; EC 7.3.2.3]
cysT (MMSR116_22665): sulfate/thiosulfate transport system permease protein [K02046]
cysW (MMSR116_22660): sulfate/thiosulfate transport system permease protein [K02047]
MMSR116_06985: ABC transporter substrate-binding protein [K15553]
MMSR116_08480: aliphatic sulfonate ABC transporter substrate-binding protein [K15553]
MMSR116_17460: sulfonate ABC transporter substrate-binding protein [K15553]

## Modules complete in this genome
Cysteine biosynthesis, serine => cysteine (M00021)
Assimilatory sulfate reduction, sulfate => H2S (M00176)
Sulfur oxidation, SOX system, thiosulfate => sulfate (M00595)
